IMP biosynthesis via salvage pathway in Halalkalibacter akibai JCM 9157

Class: Purine metabolism. Proteins placed by automatic annotation (unreviewed entries).

Sub-pathway: IMP from hypoxanthine
Step 1 of 1: hypoxanthine phosphoribosyltransferase (EC 2.4.2.8). Genes: JCM9157_4582 (W4R063)
  GMP + diphosphate = guanine + 5-phospho-alpha-D-ribose 1-diphosphate [RHEA:25424]
  IMP + diphosphate = hypoxanthine + 5-phospho-alpha-D-ribose 1-diphosphate [RHEA:17973]
